Organism: Brassica napus
Source: MapMan bin assignment (PLAZA 5.0)

UDP-glucose:sterol glucosyltransferase (7):
A03p35010, A05p41170, A10p07800, BNapus_Darmor_BZH_scaffold_109p00290, C03p42590, C05p60380, C06p00270

MapMan bin: Lipid metabolism > phytosterol biosynthesis > phytosterol glycosylation
Identifier: 5.5.3
Parent bin: Lipid metabolism > phytosterol biosynthesis
Child terms with annotated genes: Lipid metabolism > phytosterol biosynthesis > phytosterol glycosylation > UDP-glucose:sterol glucosyltransferase (7)
